Pathway: Bacterial chemotaxis - Comamonas kerstersii
KEGG pathway cke02030
Organism: Comamonas kerstersii (Prokaryotes > Bacteria > Betaproteobacteria > Comamonas)
Projected from a reference pathway through KEGG orthologs, so not all of it need apply to this organism.
Class: Cellular Processes > Cell motility

Chemotaxis is the process by which cells sense chemical gradients in their environment and then move towards more favorable conditions. In chemotaxis, events at the receptors control autophosphorylation of the CheA histidine kinase, and the phosphohistidine is the substrate for the response regulator CheY, which catalyzes the transfer of the phosphoryl group to a conserved aspartate. The resulting CheY-P can interact with the switch mechanism in the motor. This interaction causes a change in behavior, such as in direction or speed of rotation of flagella.

Interactions and regulation (reference wiring, genes placed by orthology)
- Key: -> activation, -| inhibition, => induced expression, =| repressed expression, --- binding, -+- dissociation, ..> indirect effect, -/- lost interaction, ... state change.
- B5M06_04155 [cheA] -> B5M06_04160 [cheY]/B5M06_04310 [cheY]; B5M06_04135 [cheB] (phosphorylation)
- B5M06_04135 [cheB] -> B5M06_00015 [mcp] group (B5M06_00015 [mcp], B5M06_00330 [mcp], B5M06_00725 [mcp], B5M06_02075 [mcp], B5M06_05590 [mcp], B5M06_05680 [mcp], B5M06_05925 [mcp], B5M06_06600 [mcp], B5M06_08735 [mcp], B5M06_11020 [mcp], B5M06_11585 [mcp], B5M06_12595 [mcp], B5M06_12730 [mcp], B5M06_12855 [mcp], B5M06_13080 [mcp], B5M06_15475 [mcp], B5M06_16645 [mcp]); B5M06_08550 [aer]/B5M06_15960 [aer] (demethylation, inhibition)
- B5M06_08550 [aer]/B5M06_15960 [aer] -> the complex of B5M06_04150 [cheW]/B5M06_12995 [cheW] + B5M06_04155 [cheA]
- B5M06_00015 [mcp] group -> the complex of B5M06_04150 [cheW]/B5M06_12995 [cheW] + B5M06_04155 [cheA]
- B5M06_04160 [cheY]/B5M06_04310 [cheY] ..> the complex of B5M06_04200 [fliN] + B5M06_04205 [fliM] + B5M06_04235 [fliG]
- the complex of B5M06_04200 [fliN] + B5M06_04205 [fliM] + B5M06_04235 [fliG] ..> the complex of B5M06_04300 [motA] + B5M06_04305 [motB]
- B5M06_04140 [cheD] -> B5M06_00015 [mcp] group; B5M06_08550 [aer]/B5M06_15960 [aer]
- B5M06_04145 [cheR]/B5M06_13000 [cheR] -> B5M06_00015 [mcp] group; B5M06_08550 [aer]/B5M06_15960 [aer] (methylation, inhibition)
- B5M06_04315 [cheZ] -| B5M06_04160 [cheY]/B5M06_04310 [cheY] (dephosphorylation)
- B5M06_04200 [fliN] -| B5M06_04160 [cheY]/B5M06_04310 [cheY] (dephosphorylation)
- D-Ribose -> B5M06_06650 [rbsB]

Genes
- B5M06_00015: hypothetical protein [K03406]
- B5M06_00330: methyl-accepting chemotaxis protein [K03406]
- B5M06_00725: methyl-accepting chemotaxis protein [K03406]
- B5M06_02075: methyl-accepting chemotaxis protein [K03406]
- B5M06_05590: methyl-accepting chemotaxis protein [K03406]
- B5M06_05680: methyl-accepting chemotaxis protein [K03406]
- B5M06_05925: methyl-accepting chemotaxis protein [K03406]
- B5M06_06600: methyl-accepting chemotaxis protein [K03406]
- B5M06_08735: methyl-accepting chemotaxis protein [K03406]
- B5M06_11020: hypothetical protein [K03406]
- B5M06_11585: hypothetical protein [K03406]
- B5M06_12595: methyl-accepting chemotaxis protein [K03406]
- B5M06_12730: methyl-accepting chemotaxis protein [K03406]
- B5M06_12855: hypothetical protein [K03406]
- B5M06_13080: chemotaxis protein [K03406]
- B5M06_15475: hypothetical protein [K03406]
- B5M06_16645: methyl-accepting chemotaxis protein [K03406]
- B5M06_08550: chemotaxis protein [K03776]
- B5M06_15960: hypothetical protein [K03776]
- B5M06_06650: LacI family transcriptional regulator [K10439]
- B5M06_04155: chemotaxis protein CheA [K03407; EC 2.7.13.3]
- B5M06_04150: chemotaxis protein CheW [K03408]
- B5M06_12995: chemotaxis protein CheW [K03408]
- B5M06_04160: response regulator [K03413]
- B5M06_04310: response regulator [K03413]
- B5M06_04315: hypothetical protein [K03414]
- B5M06_04135: chemotaxis response regulator protein-glutamate methylesterase [K03412; EC 3.1.1.61, 3.5.1.44]
- B5M06_04140: chemotaxis protein CheD [K03411; EC 3.5.1.44]
- B5M06_04145: chemotaxis protein CheR [K00575; EC 2.1.1.80]
- B5M06_13000: hypothetical protein [K00575; EC 2.1.1.80]
- B5M06_04235: flagellar motor switch protein FliG [K02410]
- B5M06_04205: flagellar motor switch protein FliM [K02416]
- B5M06_04200: flagellar motor switch protein FliN [K02417]
- B5M06_04300: flagellar motor stator protein MotA [K02556]
- B5M06_04305: flagellar motor protein MotB [K02557]
